Purine metabolism - Gossypium hirsutum (upland cotton)
KEGG pathway ghi00230
Organism: Gossypium hirsutum (upland cotton) (Eukaryotes > Plants > Eudicots > Mallow family)
Genes are placed on KEGG's reference pathway by orthology. The organism may not use every step.
Class: Metabolism > Nucleotide metabolism

De novo purine biosynthesis, PRPP + glutamine => IMP (module M00048, complete in this genome):
1. 5-Phospho-alpha-D-ribose 1-diphosphate + L-Glutamine => 5-Phosphoribosylamine. 5-Phosphoribosylamine + Diphosphate + L-Glutamate <=> L-Glutamine + 5-Phospho-alpha-D-ribose 1-diphosphate + H2O (R01072, EC 2.4.2.14). Catalysed by amidophosphoribosyltransferase: 107927942, 107927966, 107902025, 107920287.
2. 5-Phosphoribosylamine => 5'-Phosphoribosylglycinamide. ATP + 5-Phosphoribosylamine + Glycine <=> ADP + Orthophosphate + 5'-Phosphoribosylglycinamide (R04144, EC 6.3.4.13). Catalysed by phosphoribosylamine---glycine ligase: 107928244, 107945191, 107925438.
3. 5'-Phosphoribosylglycinamide => 5'-Phosphoribosyl-N-formylglycinamide. 10-Formyltetrahydrofolate + 5'-Phosphoribosylglycinamide <=> Tetrahydrofolate + 5'-Phosphoribosyl-N-formylglycinamide (R04325, EC 2.1.2.2). Catalysed by phosphoribosylglycinamide formyltransferase: 107961941, 107910072.
4. 5'-Phosphoribosyl-N-formylglycinamide => 2-(Formamido)-N1-(5'-phosphoribosyl)acetamidine. ATP + 5'-Phosphoribosyl-N-formylglycinamide + L-Glutamine + H2O <=> ADP + Orthophosphate + 2-(Formamido)-N1-(5'-phosphoribosyl)acetamidine + L-Glutamate (R04463, EC 6.3.5.3). Catalysed by phosphoribosylformylglycinamidine synthase: 107938912, 107948329, 107898280.
5. 2-(Formamido)-N1-(5'-phosphoribosyl)acetamidine => Aminoimidazole ribotide. ATP + 2-(Formamido)-N1-(5'-phosphoribosyl)acetamidine <=> ADP + Orthophosphate + Aminoimidazole ribotide (R04208, EC 6.3.3.1). Catalysed by phosphoribosylformylglycinamidine cyclo-ligase: 107924705, 107912339.
6. Aminoimidazole ribotide => 5-Carboxyamino-1-(5-phospho-D-ribosyl)imidazole. Reaction R07404. No gene is listed for this step.
7. 5-Carboxyamino-1-(5-phospho-D-ribosyl)imidazole <=> 1-(5-Phospho-D-ribosyl)-5-amino-4-imidazolecarboxylate. Reaction R07405. No gene is listed for this step.
* Alternative to steps 6-7: Aminoimidazole ribotide <=> 1-(5-Phospho-D-ribosyl)-5-amino-4-imidazolecarboxylate. 1-(5-Phospho-D-ribosyl)-5-amino-4-imidazolecarboxylate <=> Aminoimidazole ribotide + CO2 (R04209, EC 4.1.1.21). Catalysed by phosphoribosylaminoimidazole carboxylase: 107889325, 107949056, 107926745, 121225607.
8. 1-(5-Phospho-D-ribosyl)-5-amino-4-imidazolecarboxylate <=> 1-(5'-Phosphoribosyl)-5-amino-4-(N-succinocarboxamide)-imidazole. ATP + 1-(5-Phospho-D-ribosyl)-5-amino-4-imidazolecarboxylate + L-Aspartate <=> ADP + Orthophosphate + 1-(5'-Phosphoribosyl)-5-amino-4-(N-succinocarboxamide)-imidazole (R04591, EC 6.3.2.6). Catalysed by phosphoribosylaminoimidazole-succinocarboxamide synthase: 107905071, 107957797.
9. 1-(5'-Phosphoribosyl)-5-amino-4-(N-succinocarboxamide)-imidazole <=> 1-(5'-Phosphoribosyl)-5-amino-4-imidazolecarboxamide. 1-(5'-Phosphoribosyl)-5-amino-4-(N-succinocarboxamide)-imidazole <=> Fumarate + 1-(5'-Phosphoribosyl)-5-amino-4-imidazolecarboxamide (R04559, EC 4.3.2.2). Catalysed by adenylosuccinate lyase: 107955158, 107957114.
10. 1-(5'-Phosphoribosyl)-5-amino-4-imidazolecarboxamide => 1-(5'-Phosphoribosyl)-5-formamido-4-imidazolecarboxamide. 10-Formyltetrahydrofolate + 1-(5'-Phosphoribosyl)-5-amino-4-imidazolecarboxamide <=> Tetrahydrofolate + 1-(5'-Phosphoribosyl)-5-formamido-4-imidazolecarboxamide (R04560, EC 2.1.2.3). Catalysed by phosphoribosylaminoimidazolecarboxamide formyltransferase / IMP cyclohydrolase: 107922457, 107917973, 107927686, 107945295.
11. 1-(5'-Phosphoribosyl)-5-formamido-4-imidazolecarboxamide <=> IMP. IMP + H2O <=> 1-(5'-Phosphoribosyl)-5-formamido-4-imidazolecarboxamide (R01127, EC 3.5.4.10). Catalysed by phosphoribosylaminoimidazolecarboxamide formyltransferase / IMP cyclohydrolase: 107922457, 107917973, 107927686, 107945295.

Guanine ribonucleotide biosynthesis, IMP => GDP,GTP (module M00050, complete in this genome):
1. IMP => Xanthosine 5'-phosphate. IMP + NAD+ + H2O <=> Xanthosine 5'-phosphate + NADH + H+ (R01130, EC 1.1.1.205). Catalysed by IMP dehydrogenase: 107937201, 107938614.
2. Xanthosine 5'-phosphate => GMP. ATP + Xanthosine 5'-phosphate + Ammonia <=> AMP + Diphosphate + GMP (R01230, EC 6.3.5.2). Catalysed by GMP synthase (glutamine-hydrolysing): 107929300, 107963780, 107936680, 107962982. Alternatively: ATP + Xanthosine 5'-phosphate + L-Glutamine + H2O <=> AMP + Diphosphate + GMP + L-Glutamate (R01231, EC 6.3.5.2). Catalysed by GMP synthase (glutamine-hydrolysing): 107929300, 107963780, 107936680, 107962982.
3. GMP <=> GDP. ATP + GMP <=> ADP + GDP (R00332, EC 2.7.4.8). Catalysed by guanylate kinase: 107925959, 107922838, 107949444, 107889546, 107891293, 107951632, 107935211, 107890601.
4. GDP <=> GTP. ATP + GDP <=> ADP + GTP (R00330, EC 2.7.4.6). Catalysed by nucleoside-diphosphate kinase: 107895952, 107934002, 107945569, 107931375, 107929627, 107900804, 121221071, 121224342.

Adenine ribonucleotide biosynthesis, IMP => ADP,ATP (module M00049, complete in this genome):
1. IMP => N6-(1,2-Dicarboxyethyl)-AMP. GTP + IMP + L-Aspartate <=> GDP + Orthophosphate + N6-(1,2-Dicarboxyethyl)-AMP (R01135, EC 6.3.4.4). Catalysed by adenylosuccinate synthase: 107905338, 121214033.
2. N6-(1,2-Dicarboxyethyl)-AMP => AMP. N6-(1,2-Dicarboxyethyl)-AMP <=> Fumarate + AMP (R01083, EC 4.3.2.2). Catalysed by adenylosuccinate lyase: 107955158, 107957114.
3. AMP <=> ADP. ATP + AMP <=> 2 ADP (R00127, EC 2.7.4.3). Catalysed by adenylate kinase: 107916276, 107934207, 107941046, 107921158, 107899708, 107931511, 107920102, 107934235, 107921780, 107962538, 107957472, 107901372, 107916900, 107926492, 107926500, 107930721, 107957002, 107904874, 107952638, 121219319, 121219321, 121224268, 107941044, 107959686, 121203554, 121207558; adenylate kinase: 107961354, 121220237.
4. ADP <=> ATP. ATP + NDP <=> ADP + Nucleoside triphosphate (R00331, EC 2.7.4.6). Catalysed by nucleoside-diphosphate kinase: 107895952, 107934002, 107945569, 107931375, 107929627, 107900804, 121221071, 121224342.

Deoxyribonucleotide biosynthesis, ADP/GDP/CDP/UDP => dATP/dGTP/dCTP/dUTP (module M00053, complete in this genome):
1. ADP => dADP. dADP + Thioredoxin disulfide + H2O <=> Thioredoxin + ADP (R02017, EC 1.17.4.1). Catalysed by ribonucleoside-diphosphate reductase subunit M1: 107890889, 107925060, 107922452, 107950594; ribonucleoside-diphosphate reductase subunit M2: 107904823, 107914143, 107927807, 107943553, 107937090, 107897287.
2. dADP <=> dATP. ATP + dADP <=> ADP + dATP (R01137, EC 2.7.4.6). Catalysed by nucleoside-diphosphate kinase: 107895952, 107934002, 107945569, 107931375, 107929627, 107900804, 121221071, 121224342.
3. New starting compound: GDP => dGDP. dGDP + Thioredoxin disulfide + H2O <=> GDP + Thioredoxin (R02019, EC 1.17.4.1). Catalysed by ribonucleoside-diphosphate reductase subunit M1: 107890889, 107925060, 107922452, 107950594; ribonucleoside-diphosphate reductase subunit M2: 107904823, 107914143, 107927807, 107943553, 107937090, 107897287.
4. dGDP <=> dGTP. ATP + dGDP <=> ADP + dGTP (R01857, EC 2.7.4.6). Catalysed by nucleoside-diphosphate kinase: 107895952, 107934002, 107945569, 107931375, 107929627, 107900804, 121221071, 121224342.
5. New starting compound: CDP => dCDP. dCDP + Thioredoxin disulfide + H2O <=> Thioredoxin + CDP (R02024, EC 1.17.4.1). Catalysed by ribonucleoside-diphosphate reductase subunit M1: 107890889, 107925060, 107922452, 107950594; ribonucleoside-diphosphate reductase subunit M2: 107904823, 107914143, 107927807, 107943553, 107937090, 107897287.
6. dCDP => dCTP. ATP + dCDP <=> ADP + dCTP (R02326, EC 2.7.4.6). Catalysed by nucleoside-diphosphate kinase: 107895952, 107934002, 107945569, 107931375, 107929627, 107900804, 121221071, 121224342.
7. New starting compound: UDP => dUDP. dUDP + Thioredoxin disulfide + H2O <=> Thioredoxin + UDP (R02018, EC 1.17.4.1). Catalysed by ribonucleoside-diphosphate reductase subunit M1: 107890889, 107925060, 107922452, 107950594; ribonucleoside-diphosphate reductase subunit M2: 107904823, 107914143, 107927807, 107943553, 107937090, 107897287.
8. dUDP => dUTP. ATP + dUDP <=> ADP + dUTP (R02331, EC 2.7.4.6). Catalysed by nucleoside-diphosphate kinase: 107895952, 107934002, 107945569, 107931375, 107929627, 107900804, 121221071, 121224342.

Adenine ribonucleotide degradation, AMP => Urate (module M00958, partly present):
1. AMP => IMP. AMP + H2O <=> IMP + Ammonia (R00181, EC 3.5.4.6). Catalysed by AMP deaminase: 107899548, 107890950, 107948947, 107943763, 107937074, 107922389.
2. IMP => Inosine. IMP + H2O <=> Inosine + Orthophosphate (R01126, EC 3.1.3.5). Catalysed by 5'/3'-nucleotidase: 107937248, 107901102, 107888860, 107916387, 107897726, 107933625, 107897011, 107891934, 107891936, 121208598.
3. From the substrate of step 1: AMP => Adenosine. AMP + H2O <=> Adenosine + Orthophosphate (R00183, EC 3.1.3.5). Catalysed by 5'/3'-nucleotidase: 107937248, 107901102, 107888860, 107916387, 107897726, 107933625, 107897011, 107891934, 107891936, 121208598.
4. Adenosine => Inosine. Reaction R01560. No gene is listed for this step.
5. Inosine <=> Hypoxanthine. Reaction R01863. No gene is listed for this step.
6. Hypoxanthine => Xanthine. Hypoxanthine + NAD+ + H2O <=> Xanthine + NADH + H+ (R01768, EC 1.17.1.4). Catalysed by xanthine dehydrogenase/oxidase: 107889340, 107891396. Alternatively: Hypoxanthine + Oxygen + H2O <=> Xanthine + Hydrogen peroxide (R01769, EC 1.17.3.2). Catalysed by xanthine dehydrogenase/oxidase: 107889340, 107891396.
7. Xanthine => Urate. Xanthine + NAD+ + H2O <=> Urate + NADH + H+ (R02103, EC 1.17.1.4). Catalysed by xanthine dehydrogenase/oxidase: 107889340, 107891396. Alternatively: Xanthine + H2O + Oxygen <=> Urate + Hydrogen peroxide (R02107, EC 1.17.3.2). Catalysed by xanthine dehydrogenase/oxidase: 107889340, 107891396.

Purine degradation, xanthine => urea (module M00546, partly present):
1. Xanthine => Urate. Reaction R02103 (107889340, 107891396), as in step 7 of module M00958. Alternatively: Reaction R02107 (107889340, 107891396), as in step 7 of module M00958.
2. Urate => 5-Hydroxyisourate. Urate + Oxygen + H2O <=> 5-Hydroxyisourate + Hydrogen peroxide (R02106, EC 1.7.3.3). Catalysed by urate oxidase: 107927605, 107943104.
3. 5-Hydroxyisourate => 5-Hydroxy-2-oxo-4-ureido-2,5-dihydro-1H-imidazole-5-carboxylate. 5-Hydroxyisourate + H2O <=> 5-Hydroxy-2-oxo-4-ureido-2,5-dihydro-1H-imidazole-5-carboxylate (R06601, EC 3.5.2.17). Catalysed by 5-hydroxyisourate hydrolase / 2-oxo-4-hydroxy-4-carboxy-5-ureidoimidazoline decarboxylase: 121230767.
4. 5-Hydroxy-2-oxo-4-ureido-2,5-dihydro-1H-imidazole-5-carboxylate => (S)-Allantoin. 5-Hydroxy-2-oxo-4-ureido-2,5-dihydro-1H-imidazole-5-carboxylate <=> (S)-Allantoin + CO2 (R06604, EC 4.1.1.97). Catalysed by 5-hydroxyisourate hydrolase / 2-oxo-4-hydroxy-4-carboxy-5-ureidoimidazoline decarboxylase: 121230767.
5. (S)-Allantoin <=> Allantoate. (S)-Allantoin + H2O <=> Allantoate (R02425, EC 3.5.2.5). Catalysed by allantoinase: 107924881, 107937736.
6. Allantoate <=> Urea. Reaction R02422. No gene is listed for this step.

Further reactions:
* GMP => Guanosine. GMP + H2O <=> Guanosine + Orthophosphate (R01227, EC 3.1.3.5). Catalysed by 5'/3'-nucleotidase: 107937248, 107901102, 107888860, 107916387, 107897726, 107933625, 107897011, 107891934, 107891936, 121208598.
* D-Ribose 5-phosphate => 5-Phospho-alpha-D-ribose 1-diphosphate. ATP + D-Ribose 5-phosphate <=> AMP + 5-Phospho-alpha-D-ribose 1-diphosphate (R01049, EC 2.7.6.1). Catalysed by ribose-phosphate pyrophosphokinase: 107948609, 107896299, 107933537, 107946732, 107943781, 107907845, 107920695.
* 1-(5'-Phosphoribosyl)-5-amino-4-imidazolecarboxamide <=> 5-Amino-4-imidazolecarboxyamide. 1-(5'-Phosphoribosyl)-5-amino-4-imidazolecarboxamide + Diphosphate <=> 5-Amino-4-imidazolecarboxyamide + 5-Phospho-alpha-D-ribose 1-diphosphate (R04378, EC 2.4.2.7). Catalysed by adenine phosphoribosyltransferase: 107946935, 107906453, 107930583, 107944500, 107962922, 107906870, 107958915, 107958182, 107886096, 107901616, 121229339, 121229470.
* Hypoxanthine => IMP. IMP + Diphosphate <=> Hypoxanthine + 5-Phospho-alpha-D-ribose 1-diphosphate (R01132, EC 2.4.2.8). Catalysed by hypoxanthine phosphoribosyltransferase: 107901760, 107962314.
* dAMP <=> dADP. ATP + dAMP <=> ADP + dADP (R01547, EC 2.7.4.3). Catalysed by adenylate kinase: 107916276, 107934207, 107941046, 107921158, 107899708, 107931511, 107920102, 107934235, 107921780, 107962538, 107957472, 107901372, 107916900, 107926492, 107926500, 107930721, 107957002, 107904874, 107952638, 121219319, 121219321, 121224268, 107941044, 107959686, 121203554, 121207558; adenylate kinase: 107961354, 121220237.
* dAMP <=> Deoxyadenosine. dAMP + H2O <=> Deoxyadenosine + Orthophosphate (R02088, EC 3.1.3.5, 3.1.3.89). Catalysed by 5'/3'-nucleotidase: 107937248, 107901102, 107888860, 107916387, 107897726, 107933625, 107897011, 107891934, 107891936, 121208598; 5'-deoxynucleotidase: 107920365, 107899688, 107957134, 107925439.
* Adenine => 8-Hydroxyadenine. Adenine + NAD+ + H2O <=> 8-Hydroxyadenine + NADH + H+ (R12987, EC 1.17.1.4). Catalysed by xanthine dehydrogenase/oxidase: 107889340, 107891396.
* 8-Hydroxyadenine => 2,8-Dihydroxyadenine. 8-Hydroxyadenine + NAD+ + H2O <=> 2,8-Dihydroxyadenine + NADH + H+ (R12988, EC 1.17.1.4). Catalysed by xanthine dehydrogenase/oxidase: 107889340, 107891396.
* 8-Hydroxyadenine => 2,8-Dihydroxyadenine. 8-Hydroxyadenine + H2O + Oxygen <=> 2,8-Dihydroxyadenine + Hydrogen peroxide (R12990, EC 1.17.3.2). Catalysed by xanthine dehydrogenase/oxidase: 107889340, 107891396.
* Adenine => 8-Hydroxyadenine. Adenine + H2O + Oxygen <=> 8-Hydroxyadenine + Hydrogen peroxide (R12989, EC 1.17.3.2). Catalysed by xanthine dehydrogenase/oxidase: 107889340, 107891396.
* AMP <=> Adenine. AMP + Diphosphate <=> Adenine + 5-Phospho-alpha-D-ribose 1-diphosphate (R00190, EC 2.4.2.7). Catalysed by adenine phosphoribosyltransferase: 107946935, 107906453, 107930583, 107944500, 107962922, 107906870, 107958915, 107958182, 107886096, 107901616, 121229339, 121229470.
* Adenosine <=> AMP. ATP + Adenosine <=> ADP + AMP (R00185, EC 2.7.1.20). Catalysed by adenosine kinase: 107943578, 107891140, 107904077.
* Xanthine => Xanthosine 5'-phosphate. Xanthosine 5'-phosphate + Diphosphate <=> Xanthine + 5-Phospho-alpha-D-ribose 1-diphosphate (R02142, EC 2.4.2.8). Catalysed by hypoxanthine phosphoribosyltransferase: 107901760, 107962314.
* Xanthosine 5'-phosphate => Xanthosine. Xanthosine 5'-phosphate + H2O <=> Xanthosine + Orthophosphate (R02719, EC 3.1.3.5). Catalysed by 5'/3'-nucleotidase: 107937248, 107901102, 107888860, 107916387, 107897726, 107933625, 107897011, 107891934, 107891936, 121208598.
* Allantoate => (S)-Ureidoglycine. Allantoate + H2O <=> (S)-Ureidoglycine + Ammonia + CO2 (R02423, EC 3.5.3.9). Catalysed by allantoate deiminase: 107927606, 107945287.
* (S)-Ureidoglycine => (S)-Ureidoglycolate. (S)-Ureidoglycine + H2O <=> (S)-Ureidoglycolate + Ammonia (R05554, EC 3.5.3.26). Catalysed by (S)-ureidoglycine aminohydrolase: 107946699, 121224307.
* (S)-Ureidoglycolate <=> Ammonia + CO2 + Glyoxylate. (S)-Ureidoglycolate + H2O <=> Glyoxylate + 2 Ammonia + CO2 (R00469, EC 3.5.1.116). Catalysed by ureidoglycolate amidohydrolase: 107888887, 107891907.
* Urea => HCO3- + Ammonia. Urea + 2 H2O <=> HCO3- + 2 Ammonia (R13420, EC 3.5.1.5). Catalysed by urease: 107898633, 107933367.
* ADP => AMP. ADP + H2O <=> AMP + Orthophosphate (R00122, EC 3.6.1.5). Catalysed by apyrase: 107940657, 107919991, 107920112, 107902190; apyrase: 107937027, 107892437, 107961896, 107893168.
* P1,P4-Bis(5'-adenosyl)tetraphosphate => ATP. P1,P4-Bis(5'-adenosyl)tetraphosphate + H2O <=> ATP + AMP (R00184, EC 3.6.1.17). Catalysed by bis(5'-nucleosidyl)-tetraphosphatase: 107911549, 121228296.
* ATP => ADP. ATP + H2O <=> ADP + Orthophosphate (R00086, EC 3.6.1.15, 3.6.1.5). Catalysed by apyrase: 107940657, 107919991, 107920112, 107902190; nucleoside-triphosphatase: 107955084, 107955625; apyrase: 107937027, 107892437, 107961896, 107893168.
* ATP => AMP. ATP + H2O <=> AMP + Diphosphate (R00087, EC 3.6.1.9). Catalysed by ectonucleotide pyrophosphatase/phosphodiesterase family member 1/3: 107901121, 107887253, 107937730.
* Guanine => GMP. GMP + Diphosphate <=> Guanine + 5-Phospho-alpha-D-ribose 1-diphosphate (R01229, EC 2.4.2.8). Catalysed by hypoxanthine phosphoribosyltransferase: 107901760, 107962314.
* GDP => GMP. GDP + H2O <=> GMP + Orthophosphate (R00328, EC 3.6.1.5). Catalysed by apyrase: 107940657, 107919991, 107920112, 107902190; apyrase: 107937027, 107892437, 107961896, 107893168.
* dGTP => dGMP. dGTP + H2O <=> dGMP + Diphosphate (R01855, EC 3.6.1.-). Catalysed by XTP/dITP diphosphohydrolase: 107890586, 121220988.
* dGMP <=> Deoxyguanosine. dGMP + H2O <=> Deoxyguanosine + Orthophosphate (R01968, EC 3.1.3.5, 3.1.3.89). Catalysed by 5'/3'-nucleotidase: 107937248, 107901102, 107888860, 107916387, 107897726, 107933625, 107897011, 107891934, 107891936, 121208598; 5'-deoxynucleotidase: 107920365, 107899688, 107957134, 107925439.
* dGMP <=> dGDP. ATP + dGMP <=> ADP + dGDP (R02090, EC 2.7.4.8). Catalysed by guanylate kinase: 107925959, 107922838, 107949444, 107889546, 107891293, 107951632, 107935211, 107890601.
* N6-Succino-2-amino-2'-deoxyadenylate => dZMP. N6-Succino-2-amino-2'-deoxyadenylate <=> dZMP + Fumarate (R12851, EC 4.3.2.2). Catalysed by adenylosuccinate lyase: 107955158, 107957114.
* dZMP => dZDP. dZMP + ATP <=> dZDP + ADP (R12852, EC 2.7.4.8). Catalysed by guanylate kinase: 107925959, 107922838, 107949444, 107889546, 107891293, 107951632, 107935211, 107890601.
* dZDP => dZTP. dZDP + ATP <=> dZTP + ADP (R12853, EC 2.7.4.6). Catalysed by nucleoside-diphosphate kinase: 107895952, 107934002, 107945569, 107931375, 107929627, 107900804, 121221071, 121224342.
* GTP => GDP. GTP + H2O <=> GDP + Orthophosphate (R00335, EC 3.6.1.5). Catalysed by apyrase: 107940657, 107919991, 107920112, 107902190; apyrase: 107937027, 107892437, 107961896, 107893168.
* GTP => GMP. GTP + H2O <=> GMP + Diphosphate (R00426, EC 3.6.1.9). Catalysed by ectonucleotide pyrophosphatase/phosphodiesterase family member 1/3: 107901121, 107887253, 107937730.
* GTP => Guanosine 3'-diphosphate 5'-triphosphate. ATP + GTP <=> AMP + Guanosine 3'-diphosphate 5'-triphosphate (R00429, EC 2.7.6.5). Catalysed by GTP pyrophosphokinase: 107897430, 107906047, 107925691, 107946057, 107949607, 107958358, 107896559, 107913865, 107917293.
* Guanosine 3'-diphosphate 5'-triphosphate <=> Guanosine 3',5'-bis(diphosphate). Guanosine 3'-diphosphate 5'-triphosphate + H2O <=> Guanosine 3',5'-bis(diphosphate) + Orthophosphate (R03409, EC 3.6.1.11). Catalysed by exopolyphosphatase: 107902747, 107958506.
* GTP => 3',5'-Cyclic GMP. GTP <=> 3',5'-Cyclic GMP + Diphosphate (R00434, EC 4.6.1.2). Catalysed by phytosulfokine receptor 1: 107909981, 107887465.
* GTP => P1,P4-Bis(5'-guanosyl) tetraphosphate. P1,P4-Bis(5'-guanosyl) tetraphosphate + H2O <=> GTP + GMP (R01232, EC 3.6.1.17). Catalysed by bis(5'-nucleosidyl)-tetraphosphatase: 107911549, 121228296.
* P1,P3-Bis(5'-adenosyl) triphosphate => ADP. P1,P3-Bis(5'-adenosyl) triphosphate + H2O <=> ADP + AMP (R00187, EC 3.6.1.29). Catalysed by bis(5'-adenosyl)-triphosphatase: 107915004, 107897060.
* ITP => IDP. ITP + H2O <=> IDP + Orthophosphate (R00719, EC 3.6.1.5). Catalysed by apyrase: 107940657, 107919991, 107920112, 107902190; apyrase: 107937027, 107892437, 107961896, 107893168.
* IDP <=> ITP. ATP + IDP <=> ADP + ITP (R00722, EC 2.7.4.6). Catalysed by nucleoside-diphosphate kinase: 107895952, 107934002, 107945569, 107931375, 107929627, 107900804, 121221071, 121224342.
* ITP => IMP. ITP + H2O <=> IMP + Diphosphate (R00720, EC 3.6.1.66). Catalysed by XTP/dITP diphosphohydrolase: 107890586, 121220988.
* IDP => IMP. IDP + H2O <=> IMP + Orthophosphate (R00961, EC 3.6.1.5). Catalysed by apyrase: 107940657, 107919991, 107920112, 107902190; apyrase: 107937027, 107892437, 107961896, 107893168.
* ADP-ribose => D-Ribose 5-phosphate. ADP-ribose + H2O <=> AMP + D-Ribose 5-phosphate (R01054, EC 3.6.1.13, 3.6.1.53). Catalysed by manganese-dependent ADP-ribose/CDP-alcohol diphosphatase: 107887289, 107949731, 121224249, 107946572; ADP-ribose/FAD diphosphatase: 107889499, 107891253, 107887230, 121203763; ADP-ribose/NAD+ diphosphatase: 107901832, 107960151, 107954984, 107962116, 121202924, 107918550, 121213843, 107917891, 107963729, 107888820.
* ADP-ribose => alpha-D-Ribose 1-phosphate. ADP-ribose + H2O <=> alpha-D-Ribose 1-phosphate + AMP (R01885, EC 3.6.1.21). Catalysed by ADP-sugar diphosphatase: 107896491, 107890672.
* alpha-D-Ribose 1-phosphate <=> D-Ribose 5-phosphate (R01057, EC 5.4.2.2). Catalysed by phosphoglucomutase: 107911553, 107944052, 107947290, 107922163, 121228298.
* P1,P4-Bis(5'-xanthosyl) tetraphosphate => XTP. P1,P4-Bis(5'-xanthosyl) tetraphosphate + H2O <=> XTP + Xanthosine 5'-phosphate (R02805, EC 3.6.1.17). Catalysed by bis(5'-nucleosidyl)-tetraphosphatase: 107911549, 121228296.
* XTP => Xanthosine 5'-phosphate. XTP + H2O <=> Xanthosine 5'-phosphate + Diphosphate (R02720, EC 3.6.1.66). Catalysed by XTP/dITP diphosphohydrolase: 107890586, 121220988.
* dIDP <=> dITP. ATP + dIDP <=> ADP + dITP (R03530, EC 2.7.4.6). Catalysed by nucleoside-diphosphate kinase: 107895952, 107934002, 107945569, 107931375, 107929627, 107900804, 121221071, 121224342.
* dITP => 2'-Deoxyinosine 5'-phosphate. dITP + H2O <=> 2'-Deoxyinosine 5'-phosphate + Diphosphate (R03531, EC 3.6.1.66). Catalysed by XTP/dITP diphosphohydrolase: 107890586, 121220988.
* 3'-AMP => Adenosine. 3'-AMP + H2O <=> Adenosine + Orthophosphate (R01562, EC 3.1.3.6). Catalysed by 5'/3'-nucleotidase: 107937248, 107901102, 107888860, 107916387, 107897726, 107933625, 107897011, 107891934, 107891936, 121208598.
* Guanosine 3'-phosphate => Guanosine. Guanosine 3'-phosphate + H2O <=> Guanosine + Orthophosphate (R02148, EC 3.1.3.6). Catalysed by 5'/3'-nucleotidase: 107937248, 107901102, 107888860, 107916387, 107897726, 107933625, 107897011, 107891934, 107891936, 121208598.
* Sulfate => Adenylyl sulfate. ATP + Sulfate <=> Diphosphate + Adenylyl sulfate (R00529, EC 2.7.7.4). Catalysed by 3'-phosphoadenosine 5'-phosphosulfate synthase: 107927791, 107958236, 107928532, 107941612, 107905497, 107929131.
* Adenylyl sulfate => 3'-Phosphoadenylyl sulfate. ATP + Adenylyl sulfate <=> ADP + 3'-Phosphoadenylyl sulfate (R00509, EC 2.7.1.25). Catalysed by adenylylsulfate kinase: 107932599, 107945460, 107890156, 107913287, 107905739, 107930942, 107962342, 107893260, 107935258, 121209441; 3'-phosphoadenosine 5'-phosphosulfate synthase: 107927791, 107958236, 107928532, 107941612, 107905497, 107929131.

Compounds on the reference map, across all species:
ATP; ADP; CO2; Ammonia; AMP; GDP; Glycine; DNA; GTP; RNA; Glyoxylate; 3'-Phosphoadenylyl sulfate; Adenosine 3',5'-bisphosphate; Sulfate; L-Glutamine; ITP; Urea; IDP; D-Ribose 5-phosphate; 5-Phospho-alpha-D-ribose 1-diphosphate; IMP; dATP; GMP; Adenine; Carbamoyl phosphate; dADP; Oxalate; Adenosine; Adenylyl sulfate; Guanine; Hypoxanthine; dGTP; HCO3-; Inosine; ADP-ribose; Deoxyguanosine; dAMP; dGDP; dGMP; Urate; Xanthine; Guanosine; Allantoate; Deoxyadenosine; 3',5'-Cyclic AMP; (S)-Ureidoglycolate; alpha-D-Ribose 1-phosphate; Xanthosine 5'-phosphate; XTP; Oxalureate; 3',5'-Cyclic GMP; Guanosine 3',5'-bis(diphosphate); P1,P4-Bis(5'-adenosyl)tetraphosphate; P1,P4-Bis(5'-guanosyl) tetraphosphate; dIDP; dITP; 3'-AMP; Oxamate; Xanthosine; (S)-Ureidoglycine; (R)(-)-Allantoin; (S)-Allantoin; 2',3'-Cyclic AMP; N-Formiminoglycine; 5-Phosphoribosylamine; Aminoimidazole ribotide; Adenosine tetraphosphate; Inosine 5'-tetraphosphate; N6-(1,2-Dicarboxyethyl)-AMP; 5'-Phosphoribosylglycinamide; 5-Amino-4-imidazolecarboxyamide; 5'-Phosphoribosyl-N-formylglycinamide; P1,P4-Bis(5'-xanthosyl) tetraphosphate; Guanosine 3'-diphosphate 5'-triphosphate; 2-(Formamido)-N1-(5'-phosphoribosyl)acetamidine; 1-(5'-Phosphoribosyl)-5-amino-4-imidazolecarboxamide; 1-(5'-Phosphoribosyl)-5-formamido-4-imidazolecarboxamide; 1-(5-Phospho-D-ribosyl)-5-amino-4-imidazolecarboxylate; 1-(5'-Phosphoribosyl)-5-amino-4-(N-succinocarboxamide)-imidazole; 5-Aminoimidazole; Deoxyinosine; Urate-3-ribonucleoside; 5-Ureido-4-imidazole carboxylate; 5-Amino-4-imidazole carboxylate; Acetyl adenylate; Guanosine 3'-phosphate; 2',3'-Cyclic GMP; Imidazolone; 2'-Deoxyinosine 5'-phosphate; P1,P3-Bis(5'-adenosyl) triphosphate; 5'-Benzoylphosphoadenosine; 5'-Butyrylphosphoinosine; 5-Hydroxyisourate; 5-Hydroxy-2-oxo-4-ureido-2,5-dihydro-1H-imidazole-5-carboxylate; 5-Carboxyamino-1-(5-phospho-D-ribosyl)imidazole; N6-Succino-2-amino-2'-deoxyadenylate; dZMP; dZDP; dZTP; 8-Hydroxyadenine; 2,8-Dihydroxyadenine

Modules complete in this genome:
* De novo purine biosynthesis, PRPP + glutamine => IMP (M00048)
* Adenine ribonucleotide biosynthesis, IMP => ADP,ATP (M00049)
* Guanine ribonucleotide biosynthesis, IMP => GDP,GTP (M00050)
* Deoxyribonucleotide biosynthesis, ADP/GDP/CDP/UDP => dATP/dGTP/dCTP/dUTP (M00053)
* PRPP biosynthesis, ribose-5P => PRPP (M00005)

Related pathways:
* Pentose phosphate pathway; Arginine biosynthesis; Alanine, aspartate and glutamate metabolism; Glycine, serine and threonine metabolism; Histidine metabolism; Glyoxylate and dicarboxylate metabolism; Thiamine metabolism; Riboflavin metabolism; Folate biosynthesis
